A KEGG organism pathway
Organism: Legionella clemsonensis (Prokaryotes > Bacteria > other Gammaproteobacteria > Legionella)
Genes are placed on KEGG's reference pathway by orthology. The organism may not use every step.

Genes:
fliE (clem_04285): Flagellar hook-basal body complex protein FliE [K02408]
fliF (clem_04290): Flagellar M-ring protein [K02409]
fliG (clem_04295): Flagellar motor switch protein FliG [K02410]
clem_04300: flagellar assembly protein H [K02411]
fliI (clem_04305): Flagellum-specific ATP synthase [K02412; EC 7.4.2.8]
clem_04310: flagellar biosynthesis chaperone [K02413]
fliK (clem_07575): Flagellar hook-length control protein [K02414]
fliM (clem_04040): Flagellar motor switch protein FliM [K02416]
fliN (clem_04045): Flagellar motor switch protein FliN [K02417]
fliO (clem_04050): Flagellar protein FliO [K02418]
fliP (clem_04055): Flagellar biosynthetic protein FliP precursor [K02419]
fliQ (clem_04060): Flagellar biosynthetic protein FliQ [K02420]
fliR (clem_04065): Flagellar biosynthetic protein FliR [K02421]
flhA (clem_04080): Flagellar biosynthesis protein FlhA [K02400]
flhB_3 (clem_04075): Flagellar biosynthetic protein FlhB [K02401]
clem_07820: flagellar basal body P-ring biosynthesis protein FlgA [K02386]
flgB (clem_05105): Flagellar basal body rod protein FlgB [K02387]
flgC (clem_05110): Flagellar basal-body rod protein FlgC [K02388]
flgD (clem_05115): Basal-body rod modification protein FlgD [K02389]
flgE (clem_05120): Flagellar hook protein FlgE [K02390]
flgF (clem_05125): Flagellar basal-body rod protein FlgF [K02391]
flgG (clem_05130): Flagellar basal-body rod protein FlgG [K02392]
flgH (clem_05135): Flagellar L-ring protein precursor [K02393]
flgI (clem_05140): Flagellar P-ring protein precursor [K02394]
flgJ (clem_05145): Peptidoglycan hydrolase FlgJ [K02395]
flgK (clem_05150): Flagellar hook-associated protein 1 [K02396]
flgL (clem_05155): Flagellar hook-associated protein 3 [K02397]
pal_1 (clem_00595): Peptidoglycan-associated lipoprotein precursor [K21218]
fliC (clem_06020): B-type flagellin [K02406]
fliD (clem_06010): Flagellar hook-associated protein 2 [K02407]
fliS (clem_06005): Flagellar protein FliS [K02422]
pomA (clem_04105): Chemotaxis protein PomA [K02556]
motA (clem_10475): Motility protein [K02556]
motB_1 (clem_04110): Motility protein [K02557]
motB_2 (clem_10480): Motility protein [K02557]
clem_07825: Anti-sigma-28 factor, FlgM [K02398]
clem_07830: FlgN protein [K02399]
rpoD (clem_12245): RNA polymerase sigma factor RpoD [K03086]
zraR (clem_08910): Transcriptional regulatory protein ZraR [K10941]
rpoN (clem_12055): RNA polymerase sigma-54 factor [K03092]
qseF (clem_04280): Transcriptional regulatory protein QseF [K10943]
fliA (clem_04100): RNA polymerase sigma factor FliA [K02405]

This pathway is Flagellar assembly - Legionella clemsonensis.
KEGG pathway lcd02040
Class: Cellular Processes > Cell motility
